EMBL GEMs Aliiglaciecola lipolytica E3: 4 hydroxyphenylacetate catabolism
Organism: Aliiglaciecola lipolytica E3
7 reactions and 3 genes.
The model file names no subsystems; reactions are grouped by the subsystem or pathway that their identifiers have in BiGG, VMH, KEGG or MetaCyc, so a group may be only a fragment of its pathway.

1. 4 hydroxyphenylacetate 3 monooxygenase FADH2, EC 1.14.14.9
   FADH2 + O2 + 4-Hydroxyphenylacetate => FAD + H2O + 3-4-Dihydroxyphenylacetate  (cytosol)
   Genes: WP_008846347.1

2. 3 4 dihydroxyphenylacetate 2 3 dioxygenase, EC 1.13.11.15
   O2 + 3-4-Dihydroxyphenylacetate => H+ + 2-Hydroxy-5-carboxymethylmuconate-Semialdehyde  (cytosol)

3. 5 carboxymethyl 2 hydroxymuconate delta isomerase, EC 5.3.3.10
   5-Carboxymethyl-2-hydroxymuconate => 5-Carboxy-2-oxohept-3-enedioate  (cytosol)
   Genes: WP_008846408.1

4. 5 carboxy 2 oxohept 3 enedioate decarboxylation
   H+ + 5-Carboxy-2-oxohept-3-enedioate => CO2 + 2-Hydroxyhepta-2-4-dienedioate  (cytosol)
   Genes: WP_008846699.1

5. 2hh24dd hydratase
   H2O + 2-Hydroxyhepta-2-4-dienedioate => 4-Hydroxy-2-ketopimelate  (cytosol)

6. 4h2kpi Lyase, EC 4.1.2.52
   4-Hydroxy-2-ketopimelate => Pyruvate + Succinic semialdehyde  (cytosol)

7. 4 hydroxyphenylacetate 3 monooxygenase nadh, EC 1.14.14.9
   H+ + NADH + O2 + 4-Hydroxyphenylacetate => H2O + NAD+ + 3-4-Dihydroxyphenylacetate  (cytosol)
   Genes: WP_008846347.1

Genes: WP_008846347.1, WP_008846408.1, WP_008846699.1